EMBL GEMs Sporosarcina newyorkensis 2681: Pyruvate metabolism
Organism: Sporosarcina newyorkensis 2681
10 reactions and 12 genes.
The model file names no subsystems; reactions are grouped by the subsystem or pathway that their identifiers have in BiGG, VMH, KEGG or MetaCyc, so a group may be only a fragment of its pathway.

1. Acetate kinase, EC 2.7.2.15
   Acetate + ATP <-> Acetyl phosphate + ADP  (cytosol)
   Genes: WP_009497679.1

2. Phosphotransacetylase, EC 2.3.1.8
   Acetyl-CoA + Phosphate <-> Acetyl phosphate + Coenzyme A  (cytosol)
   Genes: WP_009766264.1

3. Acetyl-CoA synthetase, EC 6.2.1.1
   Acetate + ATP + Coenzyme A -> Acetyl-CoA + AMP + Diphosphate  (cytosol)
   Genes: WP_009497526.1

4. Acetaldehyde dehydrogenase (acetylating), EC 1.2.1.10
   Acetaldehyde + Coenzyme A + Nicotinamide adenine dinucleotide <-> Acetyl-CoA + H+ + Nicotinamide adenine dinucleotide - reduced  (cytosol)
   Genes: WP_009499206.1 or WP_040759864.1

5. Acetaldehyde dehydrogenase
   Acetyl-CoA + 2 H+ + 2 Nicotinamide adenine dinucleotide - reduced -> Coenzyme A + Ethanol + 2 Nicotinamide adenine dinucleotide  (cytosol)
   Genes: WP_009499206.1

6. Alcohol dehydrogenase (ethanol), EC 1.1.1.71
   Ethanol + Nicotinamide adenine dinucleotide <-> Acetaldehyde + H+ + Nicotinamide adenine dinucleotide - reduced  (cytosol)
   Genes: WP_009498938.1 or WP_009499206.1 or WP_009766035.1 or WP_009766243.1 or WP_009766654.1 or WP_040758925.1

7. Alcohol dehydrogenase  reverse rxn  acetaldehyde   ethanol, EC 1.1.1.71
   Acetaldehyde + H+ + Nicotinamide adenine dinucleotide - reduced -> Ethanol + Nicotinamide adenine dinucleotide  (cytosol)
   Genes: WP_009498938.1 or WP_040758925.1

8. Succinyl-CoA:acetate CoA transferase, EC 2.8.3.18
   Acetate + Succinyl-CoA <-> Acetyl-CoA + Succinate  (cytosol)
   Genes: WP_040758581.1

9. D-Lactaldehyde NAD+ oxidoreductase (glutathione-formylating)
   Reduced glutathione + D-Lactaldehyde + Nicotinamide adenine dinucleotide <-> H+ + (R)-S-Lactoylglutathione + Nicotinamide adenine dinucleotide - reduced  (cytosol)
   Genes: WP_009766654.1

10. Oxaloacetate decarboxylase, EC 4.1.1.3
   H+ + Oxaloacetate -> CO2 + Pyruvate  (cytosol)
   Genes: WP_009765610.1

Genes: WP_009499206.1, WP_040759864.1, WP_009497679.1, WP_009497526.1, WP_009498938.1, WP_040758925.1, WP_009766035.1, WP_009766243.1, WP_009766654.1, WP_009765610.1, WP_009766264.1, WP_040758581.1